MapMan bin: Coenzyme metabolism > chlorophyll metabolism > chlorophyll biosynthesis > chlorophyllide a oxygenase (CAO)
Species: Digitaria exilis
Database: MapMan bin assignment (PLAZA 5.0)
Identifier: 7.13.1.6
Parent bin: Coenzyme metabolism > chlorophyll metabolism > chlorophyll biosynthesis

Genes assigned to this bin (2):
- Dexi5A01G0039580
- Dexi5B01G0039250
